Paraburkholderia_fungorum_MAG_03_testmultiplegenomes (TheMEMOLab/SalmonMicrobialGenomeAtlas_SMGA): Pyruvate metabolism
Organism: Paraburkholderia fungorum
23 reactions and 51 genes.

1. aldehyde dehydrogenase (aminoacetaldehyde, nad[c]) (AACGLYDH)
   Aminoacetaldehyde + Water + Nicotinamide adenine dinucleotide <=> Glycine + 2 proton + Nicotinamide adenine dinucleotide - reduced  (cytosol)
   Genes: Paraburkholderia_fungorum_MAG_03__testmultiplegenomes.RAST.CDS.3015 or Paraburkholderia_fungorum_MAG_03__testmultiplegenomes.RAST.CDS.2176 or Paraburkholderia_fungorum_MAG_03__testmultiplegenomes.RAST.CDS.6050 or Paraburkholderia_fungorum_MAG_03__testmultiplegenomes.RAST.CDS.5956 or Paraburkholderia_fungorum_MAG_03__testmultiplegenomes.RAST.CDS.5848 or Paraburkholderia_fungorum_MAG_03__testmultiplegenomes.RAST.CDS.3573 or Paraburkholderia_fungorum_MAG_03__testmultiplegenomes.RAST.CDS.6065 or Paraburkholderia_fungorum_MAG_03__testmultiplegenomes.RAST.CDS.4312 or Paraburkholderia_fungorum_MAG_03__testmultiplegenomes.RAST.CDS.1120 or Paraburkholderia_fungorum_MAG_03__testmultiplegenomes.RAST.CDS.6638 or Paraburkholderia_fungorum_MAG_03__testmultiplegenomes.RAST.CDS.6371 or Paraburkholderia_fungorum_MAG_03__testmultiplegenomes.RAST.CDS.4203 or Paraburkholderia_fungorum_MAG_03__testmultiplegenomes.RAST.CDS.5239 or Paraburkholderia_fungorum_MAG_03__testmultiplegenomes.RAST.CDS.5297 or Paraburkholderia_fungorum_MAG_03__testmultiplegenomes.RAST.CDS.3574 or Paraburkholderia_fungorum_MAG_03__testmultiplegenomes.RAST.CDS.5110

2. acetaldehyde dehydrogenase (acetylating) (ACALD), EC 1.2.1.10
   Acetaldehyde + Coenzyme A + Nicotinamide adenine dinucleotide <=> Acetyl-CoA + proton + Nicotinamide adenine dinucleotide - reduced  (cytosol)
   Genes: Paraburkholderia_fungorum_MAG_03__testmultiplegenomes.RAST.CDS.6688 or Paraburkholderia_fungorum_MAG_03__testmultiplegenomes.RAST.CDS.2669 or Paraburkholderia_fungorum_MAG_03__testmultiplegenomes.RAST.CDS.5274 or Paraburkholderia_fungorum_MAG_03__testmultiplegenomes.RAST.CDS.6051 or Paraburkholderia_fungorum_MAG_03__testmultiplegenomes.RAST.CDS.1285 or Paraburkholderia_fungorum_MAG_03__testmultiplegenomes.RAST.CDS.5111 or Paraburkholderia_fungorum_MAG_03__testmultiplegenomes.RAST.CDS.6548

3. Acetyl-CoA:carbon-dioxide ligase (ADP-forming) (ACCOACL)
   Acetyl-CoA + Carboxybiotin-carboxyl-carrier protein => Holocarboxylase (biotin covalent bound to Lys residue of apoC) + Malonyl-CoA  (cytosol)
   Genes: Paraburkholderia_fungorum_MAG_03__testmultiplegenomes.RAST.CDS.1635 and Paraburkholderia_fungorum_MAG_03__testmultiplegenomes.RAST.CDS.6444

4. phosphotransacetylase (PTAr), EC 2.3.1.8
   Acetyl-CoA + hydrogenphosphate <=> Acetyl phosphate + Coenzyme A  (cytosol)
   Genes: Paraburkholderia_fungorum_MAG_03__testmultiplegenomes.RAST.CDS.4488 or Paraburkholderia_fungorum_MAG_03__testmultiplegenomes.RAST.CDS.4460

5. acetate kinase (ACKr), EC 2.7.2.1, 2.7.2.15
   Acetate + ATP <=> Acetyl phosphate + ADP  (cytosol)
   Genes: Paraburkholderia_fungorum_MAG_03__testmultiplegenomes.RAST.CDS.3415 or Paraburkholderia_fungorum_MAG_03__testmultiplegenomes.RAST.CDS.4487

6. acylphosphatase (2) (ACYP_2), EC 3.6.1.7
   Acetyl phosphate + Water => Acetate + proton + hydrogenphosphate  (cytosol)
   Genes: Paraburkholderia_fungorum_MAG_03__testmultiplegenomes.RAST.CDS.6383

7. alcohol dehydrogenase (glycerol) (ALCD19), EC 1.1.1.21, 1.1.1.72
   D-Glyceraldehyde + proton + Nicotinamide adenine dinucleotide - reduced <=> Glycerol + Nicotinamide adenine dinucleotide  (cytosol)
   Genes: Paraburkholderia_fungorum_MAG_03__testmultiplegenomes.RAST.CDS.2669 or Paraburkholderia_fungorum_MAG_03__testmultiplegenomes.RAST.CDS.6688 or Paraburkholderia_fungorum_MAG_03__testmultiplegenomes.RAST.CDS.6051 or Paraburkholderia_fungorum_MAG_03__testmultiplegenomes.RAST.CDS.5274 or Paraburkholderia_fungorum_MAG_03__testmultiplegenomes.RAST.CDS.1285 or Paraburkholderia_fungorum_MAG_03__testmultiplegenomes.RAST.CDS.6548 or Paraburkholderia_fungorum_MAG_03__testmultiplegenomes.RAST.CDS.5111

8. Alcohol Dehydrogenase (D-Lactaldehyde) (ALCD22_D)
   (R)-lactaldehyde + Nicotinamide adenine dinucleotide => proton + methylglyoxal + Nicotinamide adenine dinucleotide - reduced  (cytosol)
   Genes: Paraburkholderia_fungorum_MAG_03__testmultiplegenomes.RAST.CDS.3117 or Paraburkholderia_fungorum_MAG_03__testmultiplegenomes.RAST.CDS.3117

9. Lactoylglutathione Lyase (LGTHL), EC 4.4.1.5
   Reduced glutathione + methylglyoxal => (R)-S-lactoylglutathionate(1-)  (cytosol)
   Genes: Paraburkholderia_fungorum_MAG_03__testmultiplegenomes.RAST.CDS.2207 or Paraburkholderia_fungorum_MAG_03__testmultiplegenomes.RAST.CDS.852

10. Hydroxyacylglutathione Hydrolase (GLYOX), EC 3.1.2.6
   Water + (R)-S-lactoylglutathionate(1-) => Reduced glutathione + proton + D-lactate  (cytosol)
   Genes: Paraburkholderia_fungorum_MAG_03__testmultiplegenomes.RAST.CDS.3179

11. D-Lactate dehydrogenase irreversible (D_LACD)
   2 Ferricytochrome c + D-lactate => 2 Ferrocytochrome C + 2 proton + Pyruvate  (cytosol)
   Genes: Paraburkholderia_fungorum_MAG_03__testmultiplegenomes.RAST.CDS.806

12. 2-aceto-2-hydroxybutanoate synthase (ACHBS), EC 2.2.1.6
   2-Oxobutanoate + proton + Pyruvate => (S)-2-Aceto-2-hydroxybutanoate + Carbon dioxide  (cytosol)
   Genes: Paraburkholderia_fungorum_MAG_03__testmultiplegenomes.RAST.CDS.2065 or Paraburkholderia_fungorum_MAG_03__testmultiplegenomes.RAST.CDS.2064

13. pyruvate dehydrogenase (PDH), EC 1.2.1, 1.2.1.51, 1.2.4.1
   Coenzyme A + Nicotinamide adenine dinucleotide + Pyruvate => Acetyl-CoA + Carbon dioxide + Nicotinamide adenine dinucleotide - reduced  (cytosol)
   Genes: Paraburkholderia_fungorum_MAG_03__testmultiplegenomes.RAST.CDS.1876 or Paraburkholderia_fungorum_MAG_03__testmultiplegenomes.RAST.CDS.1874 or Paraburkholderia_fungorum_MAG_03__testmultiplegenomes.RAST.CDS.1875

14. pyruvate oxidase (POX)
   Water + Pyruvate + Ubiquinone-8 => Acetate + Carbon dioxide + Ubiquinol-8  (cytosol)
   Genes: Paraburkholderia_fungorum_MAG_03__testmultiplegenomes.RAST.CDS.6276 or Paraburkholderia_fungorum_MAG_03__testmultiplegenomes.RAST.CDS.455

15. alcohol dehydrogenase Propanal (ALCDPPAL)
   proton + Nicotinamide adenine dinucleotide - reduced + Propanal <=> Nicotinamide adenine dinucleotide + 1-Propanol  (cytosol)
   Genes: Paraburkholderia_fungorum_MAG_03__testmultiplegenomes.RAST.CDS.6051 or Paraburkholderia_fungorum_MAG_03__testmultiplegenomes.RAST.CDS.5274 or Paraburkholderia_fungorum_MAG_03__testmultiplegenomes.RAST.CDS.2669 or Paraburkholderia_fungorum_MAG_03__testmultiplegenomes.RAST.CDS.6688 or Paraburkholderia_fungorum_MAG_03__testmultiplegenomes.RAST.CDS.6548 or Paraburkholderia_fungorum_MAG_03__testmultiplegenomes.RAST.CDS.5111 or Paraburkholderia_fungorum_MAG_03__testmultiplegenomes.RAST.CDS.1285

16. Dihydroxyacetone phosphotransferase (DHAPT), EC 2.7.1.121
   glycerone + Phosphoenolpyruvate => Dihydroxyacetone phosphate + Pyruvate  (cytosol)
   Genes: Paraburkholderia_fungorum_MAG_03__testmultiplegenomes.RAST.CDS.4943 or Paraburkholderia_fungorum_MAG_03__testmultiplegenomes.RAST.CDS.4977

17. Methylglyoxal Synthase (MGSA), EC 4.2.3.3
   Dihydroxyacetone phosphate => methylglyoxal + hydrogenphosphate  (cytosol)
   Genes: Paraburkholderia_fungorum_MAG_03__testmultiplegenomes.RAST.CDS.90

18. Lactaldehyde Dehydrogenase (LCADi), EC 1.2.1.22
   Water + (S)-lactaldehyde + Nicotinamide adenine dinucleotide => 2 proton + L-lactate + Nicotinamide adenine dinucleotide - reduced  (cytosol)
   Genes: Paraburkholderia_fungorum_MAG_03__testmultiplegenomes.RAST.CDS.6595

19. L-Lactate dehydrogenase, irreversible (L_LACD)
   2 Ferricytochrome c + L-lactate => 2 Ferrocytochrome C + 2 proton + Pyruvate  (cytosol)
   Genes: Paraburkholderia_fungorum_MAG_03__testmultiplegenomes.RAST.CDS.5175

20. L-Lactate dehydrogenase (ubiquinone) (L_LACD2), EC 1.1.2.3
   L-lactate + Ubiquinone-8 => Pyruvate + Ubiquinol-8  (cytosol)
   Genes: Paraburkholderia_fungorum_MAG_03__testmultiplegenomes.RAST.CDS.5175

21. L-Lactate dehydrogenase (menaquinone) (L_LACD3), EC 1.1.2.3
   L-lactate + Menaquinone 8 => Menaquinol 8 + Pyruvate  (cytosol)
   Genes: Paraburkholderia_fungorum_MAG_03__testmultiplegenomes.RAST.CDS.5175

22. Malic Enzyme (NADP) (ME2), EC 1.1.1.40
   L-malate + Nicotinamide adenine dinucleotide phosphate => Carbon dioxide + Nicotinamide adenine dinucleotide phosphate - reduced + Pyruvate  (cytosol)
   Genes: Paraburkholderia_fungorum_MAG_03__testmultiplegenomes.RAST.CDS.1304 or Paraburkholderia_fungorum_MAG_03__testmultiplegenomes.RAST.CDS.4759 or Paraburkholderia_fungorum_MAG_03__testmultiplegenomes.RAST.CDS.3867

23. phosphoenolpyruvate carboxylase (PPC), EC 4.1.1.31
   Carbon dioxide + Water + Phosphoenolpyruvate => proton + Oxaloacetate + hydrogenphosphate  (cytosol)
   Genes: Paraburkholderia_fungorum_MAG_03__testmultiplegenomes.RAST.CDS.2170

Genes: Paraburkholderia_fungorum_MAG_03__testmultiplegenomes.RAST.CDS.3015, Paraburkholderia_fungorum_MAG_03__testmultiplegenomes.RAST.CDS.2176, Paraburkholderia_fungorum_MAG_03__testmultiplegenomes.RAST.CDS.6050, Paraburkholderia_fungorum_MAG_03__testmultiplegenomes.RAST.CDS.5956, Paraburkholderia_fungorum_MAG_03__testmultiplegenomes.RAST.CDS.5848, Paraburkholderia_fungorum_MAG_03__testmultiplegenomes.RAST.CDS.3573, Paraburkholderia_fungorum_MAG_03__testmultiplegenomes.RAST.CDS.6065, Paraburkholderia_fungorum_MAG_03__testmultiplegenomes.RAST.CDS.4312, Paraburkholderia_fungorum_MAG_03__testmultiplegenomes.RAST.CDS.1120, Paraburkholderia_fungorum_MAG_03__testmultiplegenomes.RAST.CDS.6638, Paraburkholderia_fungorum_MAG_03__testmultiplegenomes.RAST.CDS.6371, Paraburkholderia_fungorum_MAG_03__testmultiplegenomes.RAST.CDS.4203, Paraburkholderia_fungorum_MAG_03__testmultiplegenomes.RAST.CDS.5239, Paraburkholderia_fungorum_MAG_03__testmultiplegenomes.RAST.CDS.5297, Paraburkholderia_fungorum_MAG_03__testmultiplegenomes.RAST.CDS.3574, Paraburkholderia_fungorum_MAG_03__testmultiplegenomes.RAST.CDS.5110, Paraburkholderia_fungorum_MAG_03__testmultiplegenomes.RAST.CDS.6688, Paraburkholderia_fungorum_MAG_03__testmultiplegenomes.RAST.CDS.2669, Paraburkholderia_fungorum_MAG_03__testmultiplegenomes.RAST.CDS.5274, Paraburkholderia_fungorum_MAG_03__testmultiplegenomes.RAST.CDS.6051, Paraburkholderia_fungorum_MAG_03__testmultiplegenomes.RAST.CDS.1285, Paraburkholderia_fungorum_MAG_03__testmultiplegenomes.RAST.CDS.5111, Paraburkholderia_fungorum_MAG_03__testmultiplegenomes.RAST.CDS.6548, Paraburkholderia_fungorum_MAG_03__testmultiplegenomes.RAST.CDS.1635, Paraburkholderia_fungorum_MAG_03__testmultiplegenomes.RAST.CDS.6444, Paraburkholderia_fungorum_MAG_03__testmultiplegenomes.RAST.CDS.2065, Paraburkholderia_fungorum_MAG_03__testmultiplegenomes.RAST.CDS.2064, Paraburkholderia_fungorum_MAG_03__testmultiplegenomes.RAST.CDS.3415, Paraburkholderia_fungorum_MAG_03__testmultiplegenomes.RAST.CDS.4487, Paraburkholderia_fungorum_MAG_03__testmultiplegenomes.RAST.CDS.6383, Paraburkholderia_fungorum_MAG_03__testmultiplegenomes.RAST.CDS.3117, Paraburkholderia_fungorum_MAG_03__testmultiplegenomes.RAST.CDS.4943, Paraburkholderia_fungorum_MAG_03__testmultiplegenomes.RAST.CDS.4977, Paraburkholderia_fungorum_MAG_03__testmultiplegenomes.RAST.CDS.806, Paraburkholderia_fungorum_MAG_03__testmultiplegenomes.RAST.CDS.3179, Paraburkholderia_fungorum_MAG_03__testmultiplegenomes.RAST.CDS.6595, Paraburkholderia_fungorum_MAG_03__testmultiplegenomes.RAST.CDS.2207, Paraburkholderia_fungorum_MAG_03__testmultiplegenomes.RAST.CDS.852, Paraburkholderia_fungorum_MAG_03__testmultiplegenomes.RAST.CDS.5175, Paraburkholderia_fungorum_MAG_03__testmultiplegenomes.RAST.CDS.1304, Paraburkholderia_fungorum_MAG_03__testmultiplegenomes.RAST.CDS.4759, Paraburkholderia_fungorum_MAG_03__testmultiplegenomes.RAST.CDS.3867, Paraburkholderia_fungorum_MAG_03__testmultiplegenomes.RAST.CDS.90, Paraburkholderia_fungorum_MAG_03__testmultiplegenomes.RAST.CDS.1876, Paraburkholderia_fungorum_MAG_03__testmultiplegenomes.RAST.CDS.1874, Paraburkholderia_fungorum_MAG_03__testmultiplegenomes.RAST.CDS.1875, Paraburkholderia_fungorum_MAG_03__testmultiplegenomes.RAST.CDS.6276, Paraburkholderia_fungorum_MAG_03__testmultiplegenomes.RAST.CDS.455, Paraburkholderia_fungorum_MAG_03__testmultiplegenomes.RAST.CDS.2170, Paraburkholderia_fungorum_MAG_03__testmultiplegenomes.RAST.CDS.4488, Paraburkholderia_fungorum_MAG_03__testmultiplegenomes.RAST.CDS.4460